Organism: Solanum tuberosum
Source: MapMan bin assignment (Mercator4 v7, UniTato)

Genes assigned to this bin (1):
- Soltu.DM.09G018820

MapMan bin: 26 > 8 > 4 > 2 > 1
Identifier: 26.8.4.2.1
Parent bin: 26 > 8 > 4 > 2
